DTDP-L-rhamnose biosynthesis in Haloechinothrix aidingensis

Class: Carbohydrate biosynthesis. Proteins placed by automatic annotation (unreviewed entries).

Other members. Genes: rfbD (H0B56_20955, A0A838AFI9)
